A KEGG organism pathway
Organism: Nothobranchius furzeri (turquoise killifish) (Eukaryotes > Animals > Fishes > other Teleostei)
Derived from the reference map by orthology, which does not show that the pathway is active here.

Interactions and regulation (reference wiring, genes placed by orthology):
* Key: -> activation, -| inhibition, => induced expression, =| repressed expression, --- binding, -+- dissociation, ..> indirect effect, -/- lost interaction, ... state change.
* amfra -> the complex of uba52/rps27a/ubb + mfn1b group (mfn1b, mfn2, rhot1a, rhot1b, rhot2, fkbp16, fkbp8, tomm70) (ubiquitination)
* smurf2/smurf1 -> the complex of uba52/rps27a/ubb + mfn1b group (ubiquitination)
* traf2b/107374859 [TRAF2]/107395645 [TRAF2] -> the complex of uba52/rps27a/ubb + mfn1b group (ubiquitination)
* marchf5/marchf5l -> the complex of uba52/rps27a/ubb + mfn1b group (ubiquitination)
* ambra1b -> pink1; huwe1
* pink1 -> bcl2l1/107385866 [BCL2L1] (phosphorylation)
* bcl2l1/107385866 [BCL2L1] -| pgam5
* pgam5 -| fundc1 (dephosphorylation)
* fundc1 --- gabarapb group (gabarapb, gabarapl2, map1lc3cl, map1lc3a, map1lc3b, map1lc3c, zgc:92606, 107381527 [GABARAP])
* huwe1 -> the complex of uba52/rps27a/ubb + mfn1b group (ubiquitination)
* the complex of pink1 + tomm40/si:dkey-71l1.1 + tomm70 + tomm20a/tomm20b + tomm7 -> siah1; arih1; becn1
* the complex of pink1 + tomm40/si:dkey-71l1.1 + tomm70 + tomm20a/tomm20b + tomm7 -> prkn (phosphorylation)
* arih1 -> the complex of uba52/rps27a/ubb + mfn1b group (ubiquitination)
* siah1 -> the complex of uba52/rps27a/ubb + mfn1b group (ubiquitination)
* prkn -> the complex of uba52/rps27a/ubb + mfn1b group (ubiquitination)
* prkn -| mfn2
* mfn2 --- opa1
* mul2/mul3/mul1 -> the complex of uba52/rps27a/ubb + mfn1b group (ubiquitination)
* tbk1 -> sqstm1; calcoco2/107373474 [CALCOCO2]; optn (phosphorylation)
* calcoco2/107373474 [CALCOCO2] --- gabarapb group
* sqstm1 --- gabarapb group
* optn --- gabarapb group
* usp8 -> prkn
* usp15 -| mfn1b group
* mfn1b group --- tax1bp1a/tax1bp1b; sqstm1; calcoco2/107373474 [CALCOCO2]; optn; nbr1a
* tax1bp1a/tax1bp1b --- gabarapb group
* nbr1a --- gabarapb group
* usp30 -| mfn1b group
* csnk2a2b group (csnk2a2b, csnk2b, 107378666 [CSNK2A], 107382049 [CSNK2A], 107378672 [CSNK2B]) -| fundc1 (phosphorylation)
* src/107385404 [SRC] -| fundc1 (phosphorylation)
* ulk1a/ulk1b -> fundc1; bnip4/zgc:73226; bnip3la/bnip3lb (phosphorylation)
* bnip3la/bnip3lb --- gabarapb group
* bnip4/zgc:73226 --- gabarapb group
* eif2ak3 -> eif2s1b (phosphorylation)
* eif2s1b -> atf4a/atf4b
* atf4a/atf4b => prkn
* hrasa group (hrasa, kras, mrasa, rras2, rras, zgc:55558) -> hif1al/hif1aa (indirect effect)
* hif1al/hif1aa => bnip4/zgc:73226; bnip3la/bnip3lb
* mapk10 group (mapk10, mapk8a, mapk9, mapk8b) -> jun (phosphorylation)
* e2f1 => bnip4/zgc:73226
* rela =| bnip4/zgc:73226
* bcl2l13 --- gabarapb group
* fkbp16/fkbp8 --- gabarapb group
* mul2/mul3/mul1 --- gabarapb group
* samm50l/samm50 --- gabarapb group
* phb2 --- gabarapb group
* nlrx1 --- gabarapb group
* mtx2/mtx1a/mtx3 --- gabarapb group
* sp1 => bnip3la/bnip3lb
* tp53 => bnip3la/bnip3lb
* 107393994 [RABGEF1] -> rab5ab group (rab5ab, rab5aa, rab5b, rab5c)
* the complex of mon1bb/mon1a + ccz1 -> rab7a/107385713 [RAB7A]/si:dkey-13a21.4
* prkn -> mitfa/mitfb; tfeb; tfe3b/tfe3a (indirect effect)
* fis1 -> tbc1d15/tbc1d17/si:dkey-238d18.4
* tbc1d15/tbc1d17/si:dkey-238d18.4 -> rab7a/107385713 [RAB7A]/si:dkey-13a21.4

Genes:
* hrasa (107389003): GTPase HRas [K02833]
* uba52 (107392835): ubiquitin-60S ribosomal protein L40 [K02927]
* rps27a (107373867): ubiquitin-40S ribosomal protein S27a [K02977]
* 107378666: casein kinase II subunit alpha [K03097; EC 2.7.11.1]
* 107382049: casein kinase II subunit alpha'-like [K03097; EC 2.7.11.1]
* csnk2a2b (107389232): casein kinase II subunit alpha' [K03097; EC 2.7.11.1]
* 107378672: casein kinase II subunit beta-like [K03115]
* csnk2b (107394518): casein kinase II subunit beta [K03115]
* traf2b (107374323): TNF receptor-associated factor 2 [K03173; EC 2.3.2.27]
* 107374859: TNF receptor-associated factor 2-like [K03173; EC 2.3.2.27]
* 107395645: TNF receptor-associated factor 2-like [K03173; EC 2.3.2.27]
* eif2s1b (107377711): eukaryotic translation initiation factor 2 subunit 1 [K03237]
* atf4a (107375164): cyclic AMP-dependent transcription factor ATF-4-like isoform X1 [K04374]
* atf4b (107376364): cyclic AMP-dependent transcription factor ATF-4-like [K04374]
* mapk10 (107374715): mitogen-activated protein kinase 10 isoform X1 [K04440; EC 2.7.11.24]
* mapk8a (107375638): mitogen-activated protein kinase 8 isoform X1 [K04440; EC 2.7.11.24]
* mapk9 (107375912): mitogen-activated protein kinase 9-like [K04440; EC 2.7.11.24]
* mapk8b (107388204): mitogen-activated protein kinase 8 isoform X1 [K04440; EC 2.7.11.24]
* jun (107384375): transcription factor AP-1 [K04448]
* jun (107396464): transcription factor AP-1-like [K04448]
* tp53 (107377392): cellular tumor antigen p53 [K04451]
* siah1 (107389144): E3 ubiquitin-protein ligase SIAH1 isoform X1 [K04506; EC 2.3.2.27]
* prkn (107396230): E3 ubiquitin-protein ligase parkin [K04556; EC 2.3.2.31]
* 107385866: bcl-2-like protein 1 [K04570]
* bcl2l1 (107391440): LOW QUALITY PROTEIN: bcl-2-like protein 1 [K04570]
* smurf2 (107376250): E3 ubiquitin-protein ligase SMURF2 [K04678; EC 2.3.2.26]
* smurf1 (107376347): E3 ubiquitin-protein ligase SMURF1 isoform X1 [K04678; EC 2.3.2.26]
* smurf2 (107391562): E3 ubiquitin-protein ligase SMURF2 isoform X1 [K04678; EC 2.3.2.26]
* sp1 (107385320): transcription factor Sp1 [K04684]
* rela (107376749): LOW QUALITY PROTEIN: transcription factor p65-like [K04735]
* tbk1 (107387745): serine/threonine-protein kinase TBK1 [K05410; EC 2.7.11.10]
* pink1 (107390418): serine/threonine-protein kinase PINK1, mitochondrial [K05688; EC 2.7.11.1]
* 107385404: proto-oncogene tyrosine-protein kinase Src-like isoform X1 [K05704; EC 2.7.10.2]
* src (107390456): proto-oncogene tyrosine-protein kinase Src-like [K05704; EC 2.7.10.2]
* mfn2 (107390565): mitofusin-2 [K06030; EC 3.6.5.-]
* samm50l (107381770): sorting and assembly machinery component 50 homolog B [K07277]
* samm50 (107388374): sorting and assembly machinery component 50 homolog [K07277]
* zgc:55558 (107376655): GTPase KRas [K07827]
* kras (107388963): GTPase KRas isoform X1 [K07827]
* rras2 (107381433): ras-related protein R-Ras2 [K07830]
* rras (107391810): ras-related protein R-Ras [K07830]
* mrasa (107390181): ras-related protein M-Ras [K07831]
* rhot1a (107376600): mitochondrial Rho GTPase 1 isoform X1 [K07870; EC 3.6.5.-]
* rhot1b (107382319): mitochondrial Rho GTPase 1-A-like isoform X1 [K07870; EC 3.6.5.-]
* rhot2 (107388050): mitochondrial Rho GTPase 2 [K07871; EC 3.6.5.-]
* rab5ab (107379171): ras-related protein Rab-5A-like [K07887]
* rab5aa (107394767): ras-related protein Rab-5A [K07887]
* rab5b (107389578): ras-related protein Rab-5B-like [K07888]
* rab5c (107381932): ras-related protein Rab-5C [K07889]
* rab5c (107387854): ras-related protein Rab-5C [K07889]
* rab7a (107385419): ras-related protein Rab-7a-like [K07897; EC 3.6.5.2]
* 107385713: ras-related protein Rab-7a [K07897; EC 3.6.5.2]
* si:dkey-13a21.4 (107385862): ras-related protein Rab-7a-like isoform X1 [K07897; EC 3.6.5.2]
* hif1al (107379773): hypoxia-inducible factor 1-alpha-like [K08268]
* hif1aa (107392302): hypoxia-inducible factor 1-alpha [K08268]
* becn1 (107387871): beclin-1 isoform X1 [K08334]
* gabarapb (107377387): gamma-aminobutyric acid receptor-associated protein [K08341]
* zgc:92606 (107379424): gamma-aminobutyric acid receptor-associated protein-like 1 [K08341]
* 107381527: gamma-aminobutyric acid receptor-associated protein-like 2 [K08341]
* gabarapl2 (107389278): gamma-aminobutyric acid receptor-associated protein-like 2 [K08341]
* ubb (107387081): ubiquitin B/C [K08770]
* eif2ak3 (107373885): eukaryotic translation initiation factor 2-alpha kinase 3 [K08860; EC 2.7.11.1]
* tfe3b (107385854): transcription factor E3 isoform X1 [K09105]
* tfe3a (107391466): transcription factor E3-like isoform X1 [K09105]
* foxo3b (107377534): forkhead box protein O3 [K09408]
* foxo3a (107391983): forkhead box protein O3-like [K09408]
* foxo6b (107394364): forkhead box protein O6-like [K09408]
* mitfa (107385805): microphthalmia-associated transcription factor-like isoform X1 [K09455]
* mitfb (107396419): microphthalmia-associated transcription factor-like isoform X1 [K09455]
* fkbp16 (107388802): peptidyl-prolyl cis-trans isomerase FKBP8-like [K09574; EC 5.2.1.8]
* fkbp8 (107393280): peptidyl-prolyl cis-trans isomerase FKBP8 [K09574; EC 5.2.1.8]
* map1lc3cl (107377360): microtubule-associated proteins 1A/1B light chain 3C-like [K10435]
* map1lc3a (107384823): microtubule-associated proteins 1A/1B light chain 3A [K10435]
* map1lc3b (107389191): microtubule-associated proteins 1A/1B light chain 3B [K10435]
* map1lc3c (107394251): microtubule-associated proteins 1A/1B light chain 3C [K10435]
* huwe1 (107390860): E3 ubiquitin-protein ligase HUWE1 isoform X1 [K10592; EC 2.3.2.26]
* amfra (107381890): E3 ubiquitin-protein ligase AMFR [K10636; EC 2.3.2.36]
* marchf5 (107375782): E3 ubiquitin-protein ligase MARCH5 [K10660; EC 2.3.2.27]
* marchf5l (107394820): E3 ubiquitin-protein ligase MARCH5-like [K10660; EC 2.3.2.27]
* tomm40 (107379682): mitochondrial import receptor subunit TOM40 homolog [K11518]
* si:dkey-71l1.1 (107386375): mitochondrial import receptor subunit TOM40B-like isoform X1 [K11518]
* usp8 (107381712): ubiquitin carboxyl-terminal hydrolase 8 [K11839; EC 3.4.19.12]
* usp30 (107393979): ubiquitin carboxyl-terminal hydrolase 30 isoform X1 [K11851; EC 3.4.19.12]
* arih1 (107388731): E3 ubiquitin-protein ligase ARIH1 [K11968; EC 2.3.2.31]
* nlrx1 (107374308): NLR family member X1 [K12653]
* vcp (107393925): transitional endoplasmic reticulum ATPase [K13525]
* zgc:136908 (107395215): transitional endoplasmic reticulum ATPase-like [K13525]
* sqstm1 (107381143): sequestosome-1 isoform X1 [K14381]
* zgc:73226 (107374744): BCL2/adenovirus E1B 19 kDa protein-interacting protein 3-like [K15464]
* bnip4 (107376003): BCL2/adenovirus E1B 19 kDa protein-interacting protein 3 [K15464]
* bnip3la (107393701): BCL2/adenovirus E1B 19 kDa protein-interacting protein 3-like [K15465]
* bnip3lb (107396226): BCL2/adenovirus E1B 19 kDa protein-interacting protein 3-like [K15465]
* bcl2l13 (107389353): Bcl-2-like protein 13 [K15485]
* tfeb (107385591): transcription factor EB isoform X1 [K15590]
* pgam5 (107393547): serine/threonine-protein phosphatase PGAM5, mitochondrial isoform X1 [K15637; EC 3.1.3.16]
* mul2 (107384063): mitochondrial ubiquitin ligase activator of nfkb 1-A-like [K15688; EC 2.3.2.27]
* mul3 (107384260): mitochondrial ubiquitin ligase activator of nfkb 1-A-like [K15688; EC 2.3.2.27]
* mul1 (107390422): mitochondrial ubiquitin ligase activator of NFKB 1 [K15688; EC 2.3.2.27]
* opa1 (107392728): dynamin-like 120 kDa protein, mitochondrial isoform X1 [K17079; EC 3.6.5.5]
* phb2 (107383731): prohibitin-2 [K17081]
* e2f1 (107391318): transcription factor E2F1 [K17454]
* tomm70 (107395049): mitochondrial import receptor subunit TOM70 [K17768]
* tomm20a (107375434): mitochondrial import receptor subunit TOM20 homolog [K17770]
* tomm20b (107382384): mitochondrial import receptor subunit TOM20 homolog [K17770]
* tomm7 (107383339): mitochondrial import receptor subunit TOM7 homolog [K17771]
* mtx2 (107375901): metaxin-2 [K17776]
* mtx1a (107379061): metaxin-1-like [K17776]
* mtx3 (107393913): metaxin-3 isoform X1 [K17776]
* atg9b (107383861): autophagy-related protein 9A-like isoform X1 [K17907]
* atg9a (107392104): autophagy-related protein 9A isoform X1 [K17907]
* fis1 (107377307): mitochondrial fission 1 protein [K17969]
* ambra1b (107389120): activating molecule in BECN1-regulated autophagy protein 1 isoform X1 [K17985]
* fundc1 (107373333): FUN14 domain-containing protein 1-like [K17986]
* fundc1 (107381077): FUN14 domain-containing protein 1 isoform X1 [K17986]
* nbr1a (107387632): next to BRCA1 gene 1 protein isoform X1 [K17987]
* tbc1d17 (107378432): TBC1 domain family member 17 [K19945]
* optn (107382561): optineurin [K19946]
* 107393994: rab5 GDP/GTP exchange factor-like [K20131]
* tbc1d15 (107389105): TBC1 domain family member 15 [K20168]
* si:dkey-238d18.4 (107395652): TBC1 domain family member 15 [K20168]
* mon1bb (107385240): vacuolar fusion protein MON1 [K20195]
* mon1a (107385844): vacuolar fusion protein MON1 [K20195]
* usp15 (107383954): ubiquitin carboxyl-terminal hydrolase 15 isoform X1 [K21343; EC 3.4.19.12]
* tax1bp1a (107383378): tax1-binding protein 1 homolog A-like [K21347]
* tax1bp1b (107395568): tax1-binding protein 1 isoform X1 [K21347]
* 107373474: LOW QUALITY PROTEIN: calcium-binding and coiled-coil domain-containing protein 2-like [K21348]
* calcoco2 (107387458): calcium-binding and coiled-coil domain-containing protein 2 isoform X1 [K21348]
* mfn1b (107392688): mitofusin-1 [K21356; EC 3.6.5.-]
* ulk1a (107374177): serine/threonine-protein kinase ULK1-like isoform X1 [K21357; EC 2.7.11.1]
* ulk1b (107397066): serine/threonine-protein kinase ULK1 [K21357; EC 2.7.11.1]
* ccz1 (107388159): vacuolar fusion protein CCZ1, animal type [K27045]

The pathway described above: Mitophagy - animal - Nothobranchius furzeri (turquoise killifish)
KEGG pathway nfu04137
Class: Cellular Processes > Transport and catabolism
